Lysine degradation - Apis mellifera (honey bee)
KEGG pathway ame00310
Organism: Apis mellifera (honey bee) (Eukaryotes > Animals > Insects > Hymenoptera)
The steps and any description are KEGG's general ones. This genome's genes are matched to them by orthology.
Class: Metabolism > Amino acid metabolism

Lysine degradation, lysine => saccharopine => acetoacetyl-CoA (module M00032, partly present)
1. L-Lysine => N6-(L-1,3-Dicarboxypropyl)-L-lysine. N6-(L-1,3-Dicarboxypropyl)-L-lysine + NADP+ + H2O <=> L-Lysine + 2-Oxoglutarate + NADPH + H+ (R00716, EC 1.5.1.8). Catalysed by alpha-aminoadipic semialdehyde synthase: LKRSDH (552130).
2. N6-(L-1,3-Dicarboxypropyl)-L-lysine <=> L-2-Aminoadipate 6-semialdehyde. N6-(L-1,3-Dicarboxypropyl)-L-lysine + NAD+ + H2O <=> L-Glutamate + L-2-Aminoadipate 6-semialdehyde + NADH + H+ (R02313, EC 1.5.1.9). Catalysed by alpha-aminoadipic semialdehyde synthase: LKRSDH.
3. L-2-Aminoadipate 6-semialdehyde => L-2-Aminoadipate. L-2-Aminoadipate 6-semialdehyde + NAD+ + H2O <=> L-2-Aminoadipate + NADH + H+ (R03102, EC 1.2.1.31). Catalysed by aldehyde dehydrogenase family 7 member A1: Aldh7A1 (411140). Alternatively: L-2-Aminoadipate 6-semialdehyde + NADP+ + H2O <=> L-2-Aminoadipate + NADPH + H+ (R03103, EC 1.2.1.31). Catalysed by aldehyde dehydrogenase family 7 member A1: Aldh7A1.
4. L-2-Aminoadipate <=> 2-Oxoadipate. L-2-Aminoadipate + 2-Oxoglutarate <=> 2-Oxoadipate + L-Glutamate (R01939, EC 2.6.1.39). Catalysed by kynurenine/2-aminoadipate aminotransferase: 724239, 725529.
5. 2-Oxoadipate + Enzyme N6-(lipoyl)lysine => [Dihydrolipoyllysine-residue succinyltransferase] S-glutaryldihydrolipoyllysine. 2-Oxoadipate + Enzyme N6-(lipoyl)lysine <=> [Dihydrolipoyllysine-residue succinyltransferase] S-glutaryldihydrolipoyllysine + CO2 (R01940, EC 1.2.4.-). Catalysed by 2-oxoadipate dehydrogenase E1 component: 412569. Alternatively: 2-Oxoadipate + Thiamin diphosphate <=> 4-Carboxy-1-hydroxybutyryl-ThPP + CO2 (R13166, EC 1.2.4.-). Catalysed by 2-oxoadipate dehydrogenase E1 component: 412569. Then: 4-Carboxy-1-hydroxybutyryl-ThPP + Enzyme N6-(lipoyl)lysine <=> [Dihydrolipoyllysine-residue succinyltransferase] S-glutaryldihydrolipoyllysine + Thiamin diphosphate (R13167, EC 1.2.4.-). Catalysed by 2-oxoadipate dehydrogenase E1 component: 412569.
6. [Dihydrolipoyllysine-residue succinyltransferase] S-glutaryldihydrolipoyllysine => Glutaryl-CoA. Glutaryl-CoA + Enzyme N6-(dihydrolipoyl)lysine <=> CoA + [Dihydrolipoyllysine-residue succinyltransferase] S-glutaryldihydrolipoyllysine (R02571, EC 2.3.1.61). Catalysed by 2-oxoglutarate dehydrogenase E2 component (dihydrolipoamide succinyltransferase): 409155.
Alternative to steps 5-6: 2-Oxoadipate => Glutaryl-CoA. 2-Oxoadipate + CoA + NAD+ <=> Glutaryl-CoA + CO2 + NADH + H+ (R01933, EC 1.2.1.-). Catalysed by dihydrolipoyl dehydrogenase: 551039, 102655391; 2-oxoglutarate dehydrogenase E2 component (dihydrolipoamide succinyltransferase): 409155; 2-oxoadipate dehydrogenase E1 component: 412569.
7. New starting compound: Enzyme N6-(dihydrolipoyl)lysine => Enzyme N6-(lipoyl)lysine. Enzyme N6-(dihydrolipoyl)lysine + NAD+ <=> Enzyme N6-(lipoyl)lysine + NADH + H+ (R07618, EC 1.8.1.4). Catalysed by dihydrolipoyl dehydrogenase: 551039, 102655391.
8. From the product of step 6: Glutaryl-CoA => Crotonoyl-CoA. Glutaryl-CoA + Electron-transferring flavoprotein <=> Crotonoyl-CoA + Reduced electron-transferring flavoprotein + CO2 (R02488, EC 1.3.8.6). Catalysed by glutaryl-CoA dehydrogenase: 410254.
9. Crotonoyl-CoA => (S)-3-Hydroxybutanoyl-CoA. (S)-3-Hydroxybutanoyl-CoA <=> Crotonoyl-CoA + H2O (R03026, EC 4.2.1.17). Catalysed by enoyl-CoA hydratase: Echs1 (409150); enoyl-CoA hydratase / long-chain 3-hydroxyacyl-CoA dehydrogenase: Mtpalpha (410325).
10. (S)-3-Hydroxybutanoyl-CoA <=> Acetoacetyl-CoA. Reaction R01975. No gene is listed for this step.

Further reactions
Acetoacetyl-CoA => Acetyl-CoA. 2 Acetyl-CoA <=> CoA + Acetoacetyl-CoA (R00238, EC 2.3.1.9). Catalysed by acetyl-CoA C-acetyltransferase: Acat1 (726218), Acat2 (551395).
Protein lysine => Procollagen 5-hydroxy-L-lysine. Protein lysine + 2-Oxoglutarate + Oxygen <=> Procollagen 5-hydroxy-L-lysine + Succinate + CO2 (R03376, EC 1.14.11.4). Catalysed by procollagen-lysine,2-oxoglutarate 5-dioxygenase, invertebrate: Plod (100578909).
Procollagen 5-hydroxy-L-lysine => 5-(D-Galactosyloxy)-L-lysine-procollagen. UDP-alpha-D-galactose + Procollagen 5-hydroxy-L-lysine <=> UDP + 5-(D-Galactosyloxy)-L-lysine-procollagen (R03380, EC 2.4.1.50). Catalysed by collagen beta-1,O-galactosyltransferase: 413713.
L-Hydroxylysine => 5-Phosphooxy-L-lysine. GTP + L-Hydroxylysine <=> GDP + 5-Phosphooxy-L-lysine (R03378, EC 2.7.1.81). Catalysed by hydroxylysine kinase: 725458.
Protein lysine => Protein N6-methyl-L-lysine. Protein lysine + S-Adenosyl-L-methionine <=> Protein N6-methyl-L-lysine + S-Adenosyl-L-homocysteine (R03875, EC 2.1.1.354, 2.1.1.355, 2.1.1.357, 2.1.1.359, 2.1.1.360, 2.1.1.361, 2.1.1.367, 2.1.1.60). Catalysed by [histone H3]-lysine9 N-methyltransferase (ecotropic virus integration site 1 protein): 725792; [histone H3]-lysine4 N-trimethyltransferase ASH1L: ash1 (727238); [histone H3]-lysine4 N-trimethyltransferase MLL1: trx (408716); [histone H3]-lysine4 N-trimethyltransferase MLL3: 411466; [histone H3]-lysine4 N-trimethyltransferase MLL5: upSET (100577280); [histone H3]-lysine9 N-trimethyltransferase EHMT: G9a (413388); [histone H3]-lysine36 N-trimethyltransferase: Set2 (100578450); [histone H3]-lysine36 N-dimethyltransferase NSD2: NSD (102655244); [histone H3]-lysine4/36 N-trimethyltransferase SMYD: Smyd3 (412195); [histone H3]-lysine79 N-trimethyltransferase: gpp (411070); [histone H4]-lysine20 N-methyltransferase SETD8: Set8 (412027); [histone H3]-lysine36 N-dimethyltransferase SETMAR: 102653839, 727429; calmodulin-lysine N-methyltransferase: 107964319.
Protein N6-methyl-L-lysine => Protein N6,N6-dimethyl-L-lysine. S-Adenosyl-L-methionine + Protein N6-methyl-L-lysine <=> S-Adenosyl-L-homocysteine + Protein N6,N6-dimethyl-L-lysine (R04866, EC 2.1.1.354, 2.1.1.355, 2.1.1.357, 2.1.1.359, 2.1.1.360, 2.1.1.362, 2.1.1.60). Catalysed by [histone H3]-lysine4 N-trimethyltransferase ASH1L: ash1; [histone H3]-lysine4 N-trimethyltransferase MLL1: trx; [histone H3]-lysine4 N-trimethyltransferase MLL3: 411466; [histone H3]-lysine4 N-trimethyltransferase MLL5: upSET; [histone H3]-lysine9 N-trimethyltransferase EHMT: G9a; [histone H3]-lysine36 N-trimethyltransferase: Set2; [histone H3]-lysine36 N-dimethyltransferase NSD2: NSD; [histone H3]-lysine4/36 N-trimethyltransferase SMYD: Smyd3; [histone H3]-lysine79 N-trimethyltransferase: gpp; [histone H4]-N-methyl-L-lysine20 N-methyltransferase: Hmt4-20 (411906); [histone H3]-lysine36 N-dimethyltransferase SETMAR: 102653839, 727429; calmodulin-lysine N-methyltransferase: 107964319.
Protein N6,N6-dimethyl-L-lysine => Protein N6,N6,N6-trimethyl-L-lysine. S-Adenosyl-L-methionine + Protein N6,N6-dimethyl-L-lysine <=> S-Adenosyl-L-homocysteine + Protein N6,N6,N6-trimethyl-L-lysine (R04867, EC 2.1.1.354, 2.1.1.355, 2.1.1.359, 2.1.1.360, 2.1.1.366, 2.1.1.60). Catalysed by [histone H3]-lysine4 N-trimethyltransferase ASH1L: ash1; [histone H3]-lysine4 N-trimethyltransferase MLL1: trx; [histone H3]-lysine4 N-trimethyltransferase MLL3: 411466; [histone H3]-lysine4 N-trimethyltransferase MLL5: upSET; [histone H3]-lysine9 N-trimethyltransferase EHMT: G9a; [histone H3]-N6,N6-dimethyl-lysine9 N-methyltransferase: egg (409098); [histone H3]-lysine36 N-trimethyltransferase: Set2; [histone H3]-lysine36 N-dimethyltransferase NSD2: NSD; [histone H3]-lysine4/36 N-trimethyltransferase SMYD: Smyd3; [histone H3]-lysine79 N-trimethyltransferase: gpp; calmodulin-lysine N-methyltransferase: 107964319.
4-Trimethylammoniobutanal => 4-Trimethylammoniobutanoate. 4-Trimethylammoniobutanal + NAD+ + H2O <=> 4-Trimethylammoniobutanoate + NADH + H+ (R03283, EC 1.2.1.3). Catalysed by aldehyde dehydrogenase (NAD+): Aldh (550687), 408559; aldehyde dehydrogenase family 7 member A1: Aldh7A1.
